L-homocysteine biosynthesis in Pandion haliaetus

Class: Amino-acid biosynthesis. Proteins placed by automatic annotation (unreviewed entries).

Sub-pathway: L-homocysteine from S-adenosyl-L-homocysteine
Step 1 of 1: adenosylhomocysteinase (EC 3.13.2.1). Genes: Ahcyl1 (PANHAL_R09201, A0A7L2WHU1), Ahcya (PANHAL_R08498, A0A7L2WR30), Ahcyl2 (PANHAL_R00507, A0A7L2X342)
  S-adenosyl-L-homocysteine + H2O = L-homocysteine + adenosine [RHEA:21708]
